L-arginine biosynthesis in Phytopseudomonas punonensis

Class: Amino-acid biosynthesis. Proteins placed by automatic annotation (unreviewed entries).

Sub-pathway: N(2)-acetyl-L-ornithine from L-glutamate
Step 1 of 4: amino-acid N-acetyltransferase (EC 2.3.1.1). Genes: argA (SAMN05216288_1428, A0A1M6YY26)
  L-glutamate + acetyl-CoA = N-acetyl-L-glutamate + CoA + H(+) [RHEA:24292]
Step 1 of 4: amino-acid N-acetyltransferase (EC 2.3.1.1); glutamate N-acetyltransferase (EC 2.3.1.35). Genes: argJ (SAMN05216288_1003, A0A1M6XQT2)
  L-glutamate + acetyl-CoA = N-acetyl-L-glutamate + CoA + H(+) [RHEA:24292]
  N(2)-acetyl-L-ornithine + L-glutamate = N-acetyl-L-glutamate + L-ornithine [RHEA:15349]
Step 2 of 4: acetylglutamate kinase (EC 2.7.2.8). Genes: argB (SAMN05216288_1776, A0A1M7A4K7)
  N-acetyl-L-glutamate + ATP = N-acetyl-L-glutamyl 5-phosphate + ADP [RHEA:14629]
Step 3 of 4: N-acetyl-gamma-glutamyl-phosphate reductase (EC 1.2.1.38). Genes: argC (SAMN05216288_2880, A0A1M7FIQ4)
  N-acetyl-L-glutamate 5-semialdehyde + phosphate + NADP(+) = N-acetyl-L-glutamyl 5-phosphate + NADPH + H(+) [RHEA:21588]
Step 4 of 4: acetylornithine transaminase (EC 2.6.1.11). Genes: argD (SAMN05216288_2219, A0A1M7CRE2), argD (SAMN05216288_2804, A0A1M7F9F8)
  N(2)-acetyl-L-ornithine + 2-oxoglutarate = N-acetyl-L-glutamate 5-semialdehyde + L-glutamate [RHEA:18049]

Sub-pathway: carbamoyl phosphate from bicarbonate
Step 1 of 1: carbamoyl-phosphate synthase (glutamine-hydrolyzing) (EC 6.3.5.5). Genes: carA (SAMN05216288_1049, A0A1M6XVI0)
  hydrogencarbonate + L-glutamine + 2 ATP + H2O = carbamoyl phosphate + L-glutamate + 2 ADP + phosphate + 2 H(+) [RHEA:18633]
  L-glutamine + H2O = L-glutamate + NH4(+) [RHEA:15889]
Step 1 of 1: carbamoyl-phosphate synthase (glutamine-hydrolyzing) (EC 6.3.5.5); carbamoyl-phosphate synthase (ammonia) (EC 6.3.4.16). Genes: carB (SAMN05216288_1048, A0A1M6XVA7)
  hydrogencarbonate + L-glutamine + 2 ATP + H2O = carbamoyl phosphate + L-glutamate + 2 ADP + phosphate + 2 H(+) [RHEA:18633]
  hydrogencarbonate + NH4(+) + 2 ATP = carbamoyl phosphate + 2 ADP + phosphate + 2 H(+) [RHEA:18029]

Sub-pathway: L-arginine from L-ornithine and carbamoyl phosphate
Step 2 of 3: argininosuccinate synthase (EC 6.3.4.5). Genes: argG (SAMN05216288_2884, A0A1M7FHZ2)
  L-citrulline + L-aspartate + ATP = 2-(N(omega)-L-arginino)succinate + AMP + diphosphate + H(+) [RHEA:10932]
Step 3 of 3: argininosuccinate lyase (EC 4.3.2.1). Genes: argH (SAMN05216288_1550, A0A1M6ZCP0)
  2-(N(omega)-L-arginino)succinate = fumarate + L-arginine [RHEA:24020]
